Target: Ly75
Organism: Mus musculus (translated from human by orthology)
Evidence: text mining, prediction, high-throughput screens or automatic expansion of pathway diagrams; not curated as such by hand
Identifier: Q60767
Protein name: Lymphocyte antigen 75

Text-mined or predicted regulation:
1. Transcription factors without a cited paper, each regulates transcription of Ly75: Ctcf, E2f4, Egr1, Foxa1, Gata2, Hnf4a, Prdm14, Stat1 [PAZAR, DoRothEA confidence D]; Nfkb1, Relb [ReMap, DoRothEA confidence D]; Tcf4 [ENCODE-proximal]